# Base excision repair - Xanthomonas sontii
KEGG pathway xso03410
Organism: Xanthomonas sontii (Prokaryotes > Bacteria > other Gammaproteobacteria > Xanthomonas)
Genes are placed on KEGG's reference pathway by orthology. The organism may not use every step.
Only part of this genome's gene assignments is listed here.
Class: Genetic Information Processing > Replication and repair

Base excision repair (BER) is the predominant DNA damage repair pathway for the processing of small base lesions, derived from oxidation and alkylation damages. BER is normally defined as DNA repair initiated by lesion-specific DNA glycosylases and completed by either of the two sub-pathways: short-patch BER where only one nucleotide is replaced and long-patch BER where 2-13 nucleotides are replaced. Each sub-pathway of BER relies on the formation of protein complexes that assemble at the site of the DNA lesion and facilitate repair in a coordinated fashion. This process of complex formation appears to provide an increase in specificity and efficiency to the BER pathway, thereby facilitating the maintenance of genome integrity by preventing the accumulation of highly toxic repair intermediates.

Genes:
* ligA (RAB70_12670): DNA ligase (NAD+) [K01972; EC 6.5.1.2]
* polA (RAB70_02475): DNA polymerase I [K02335; EC 2.7.7.7]
* mutY (RAB70_16880): A/G-specific adenine glycosylase [K03575; EC 3.2.2.31]
* ung (RAB70_06565): uracil-DNA glycosylase [K03648; EC 3.2.2.27]
* recJ (RAB70_14430): single-stranded-DNA-specific exonuclease [K07462; EC 3.1.-.-]
* mutM (RAB70_03105): formamidopyrimidine-DNA glycosylase [K10563; EC 3.2.2.23, 4.2.99.18]
* nth (RAB70_11005): endonuclease III [K10773; EC 3.2.2.-, 4.2.99.18]
* RAB70_00855: UdgX family uracil-DNA binding protein [K21929; EC 3.2.2.27]
